Organism: Solanum tuberosum
Source: MapMan bin assignment (Mercator4 v7, UniTato)

Plastidial exonuclease *(OEX2) (1):
Soltu.DM.11G010010

Mitochondrial exonuclease *(OEX1) (1):
Soltu.DM.03G010260

MapMan bin: Cell division > DNA replication > organelle machinery > RNA primer removal
Identifier: 12.1.6.6
Parent bin: Cell division > DNA replication > organelle machinery
Child terms with annotated genes: Cell division > DNA replication > organelle machinery > RNA primer removal > plastidial RNA exonuclease  *(OEX2) (1); Cell division > DNA replication > organelle machinery > RNA primer removal > mitochondrial RNA exonuclease *(OEX1) (1)
